Photosynthesis > photorespiration > phosphoglycolate phosphatase
Cenchrus purpureus, MapMan bin assignment (PLAZA 5.0)

Identifier: 1.3.1
Parent bin: Photosynthesis > photorespiration

Genes assigned to this bin (8):
GWHGAORA008652 GWHGAORA022452 GWHGAORA011955 GWHGAORA021097 GWHGAORA022461 GWHGAORA065206 GWHGAORA049866 GWHGAORA062145
